# Glycerophospholipid metabolism - Salinicola sp. JS01
KEGG pathway sajs00564
Organism: Salinicola sp. JS01 (Prokaryotes > Bacteria > other Gammaproteobacteria > Salinicola)
The steps and any description are KEGG's general ones. This genome's genes are matched to them by orthology.
Class: Metabolism > Lipid metabolism

## Phosphatidylethanolamine (PE) biosynthesis, PA => PS => PE (module M00093, complete in this genome)
Step 1: Phosphatidate => CDP-diacylglycerol. CTP + Phosphatidate <=> Diphosphate + CDP-diacylglycerol (R01799, EC 2.7.7.41). Catalysed by phosphatidate cytidylyltransferase: QO259_14460.
Step 2: CDP-diacylglycerol => Phosphatidylserine. CDP-diacylglycerol + L-Serine <=> CMP + Phosphatidylserine (R01800, EC 2.7.8.8). Catalysed by CDP-diacylglycerol---serine O-phosphatidyltransferase: pssA (QO259_00540).
Step 3: Phosphatidylserine => Phosphatidylethanolamine. Phosphatidylserine <=> Phosphatidylethanolamine + CO2 (R02055, EC 4.1.1.65). Catalysed by phosphatidylserine decarboxylase: asd (QO259_11840).

## Further reactions
- 1,2-Diacyl-sn-glycerol => Phosphatidate. ATP + 1,2-Diacyl-sn-glycerol <=> ADP + Phosphatidate (R02240, EC 2.7.1.107). Catalysed by diacylglycerol kinase (ATP): QO259_13340.
- Phosphatidylcholine => 1-Acyl-sn-glycero-3-phosphocholine. Phosphatidylcholine + H2O <=> 1-Acyl-sn-glycero-3-phosphocholine + Fatty acid (R01315, EC 3.1.1.4). Catalysed by phospholipase A1/A2: QO259_06495.
- Phosphatidylcholine => 2-Acyl-sn-glycero-3-phosphocholine. Phosphatidylcholine + H2O <=> 2-Acyl-sn-glycero-3-phosphocholine + Fatty acid (R01316, EC 3.1.1.32). Catalysed by phospholipase A1/A2: QO259_06495.
- sn-Glycero-3-phosphocholine => sn-Glycerol 3-phosphate + Choline. sn-Glycero-3-phosphocholine + H2O <=> Choline + sn-Glycerol 3-phosphate (R01030, EC 3.1.4.46). Catalysed by glycerophosphoryl diester phosphodiesterase: QO259_09360, QO259_10550, QO259_13395.
- sn-Glycerol 3-phosphate <=> Glycerone phosphate. sn-Glycerol 3-phosphate + NAD+ <=> Glycerone phosphate + NADH + H+ (R00842, EC 1.1.1.94). Catalysed by glycerol-3-phosphate dehydrogenase (NAD(P)+): QO259_10925.
- 1-Acyl-sn-glycerol 3-phosphate => Phosphatidate. Phosphatidate + CoA <=> 1-Acyl-sn-glycerol 3-phosphate + Acyl-CoA (R02241, EC 2.3.1.51). Catalysed by 1-acyl-sn-glycerol-3-phosphate acyltransferase: QO259_00290.
- sn-Glycerol 3-phosphate <=> Glycerone phosphate. sn-Glycerol 3-phosphate + NADP+ <=> Glycerone phosphate + NADPH + H+ (R00844, EC 1.1.1.94). Catalysed by glycerol-3-phosphate dehydrogenase (NAD(P)+): QO259_10925.
- sn-Glycerol 3-phosphate <=> Glycerone phosphate. sn-Glycerol 3-phosphate + FAD <=> Glycerone phosphate + FADH2 (R00848, EC 1.1.5.3). Catalysed by glycerol-3-phosphate dehydrogenase: QO259_02090, glpD (QO259_09540), glpD (QO259_16760).
- sn-Glycerol 3-phosphate => 1-Acyl-sn-glycerol 3-phosphate. sn-Glycerol 3-phosphate + Acyl-CoA <=> 1-Acyl-sn-glycerol 3-phosphate + CoA (R00851, EC 2.3.1.15). Catalysed by glycerol-3-phosphate O-acyltransferase: plsB (QO259_04115).
- sn-Glycerol 3-phosphate => 1-Acyl-sn-glycerol 3-phosphate. Acyl phosphate + sn-Glycerol 3-phosphate <=> 1-Acyl-sn-glycerol 3-phosphate + Orthophosphate (R12241, EC 2.3.1.275). Catalysed by acyl phosphate:glycerol-3-phosphate acyltransferase: QO259_14890.
- Phosphatidylserine => 2-Acyl-sn-glycero-3-phosphoserine. Phosphatidylserine + H2O <=> 2-Acyl-sn-glycero-3-phosphoserine + Fatty acid (R04034, EC 3.1.1.32). Catalysed by phospholipase A1/A2: QO259_06495.
- Phosphatidylethanolamine => 1-Acyl-sn-glycero-3-phosphoethanolamine. Phosphatidylethanolamine + H2O <=> 1-Acyl-sn-glycero-3-phosphoethanolamine + Fatty acid (R02053, EC 3.1.1.4). Catalysed by phospholipase A1/A2: QO259_06495.
- sn-Glycero-3-phosphoethanolamine => Ethanolamine + sn-Glycerol 3-phosphate. sn-Glycero-3-phosphoethanolamine + H2O <=> Ethanolamine + sn-Glycerol 3-phosphate (R01470, EC 3.1.4.46). Catalysed by glycerophosphoryl diester phosphodiesterase: QO259_09360, QO259_10550, QO259_13395.
- Phosphatidylethanolamine => 2-Acyl-sn-glycero-3-phosphoethanolamine. Phosphatidylethanolamine + H2O <=> 2-Acyl-sn-glycero-3-phosphoethanolamine + Fatty acid (R02054, EC 3.1.1.32). Catalysed by phospholipase A1/A2: QO259_06495.
- CDP-diacylglycerol => Phosphatidylglycerophosphate. CDP-diacylglycerol + sn-Glycerol 3-phosphate <=> CMP + Phosphatidylglycerophosphate (R01801, EC 2.7.8.5). Catalysed by CDP-diacylglycerol---glycerol-3-phosphate 3-phosphatidyltransferase: pgsA (QO259_05265).
- Phosphatidylglycerophosphate => Phosphatidylglycerol. Phosphatidylglycerophosphate + H2O <=> Phosphatidylglycerol + Orthophosphate (R02029, EC 3.1.3.27). Catalysed by phosphatidylglycerophosphatase A: QO259_03980.
- Phosphatidylglycerol => Cardiolipin. 2 Phosphatidylglycerol <=> Cardiolipin + Glycerol (R07390, EC 2.7.8.-). Catalysed by cardiolipin synthase A/B: cls (QO259_08240).

## Modules complete in this genome
- Phosphatidylethanolamine (PE) biosynthesis, PA => PS => PE (M00093)
